One subsystem of AGORA2 Klebsiella pneumoniae CHS222, a genome-scale metabolic model of Klebsiella pneumoniae CHS222, version 2.01: 6 reactions and 2 genes.
Reactions are grouped by the subsystem they have in other AGORA2 strains.

- H2O + Stachyose ⇌ D-Galactose + Raffinose in the cytoplasm. a-galactosidase (stachyose) (EC 3.2.1.22), encoded by Klebsiella_pneumoniae_CHS222__.RAST.CDS.2789 or Klebsiella_pneumoniae_CHS222__.RAST.CDS.3085.
- H2O + Raffinose → D-Galactose + Sucrose in the cytoplasm. Raffinose galactohydrolase (EC 3.2.1.22), encoded by Klebsiella_pneumoniae_CHS222__.RAST.CDS.2789 or Klebsiella_pneumoniae_CHS222__.RAST.CDS.3085.
- H2O + Sucrose → D-Fructose + D-glucose in the cytoplasm. sucrose hydrolyzing enzyme (EC 3.2.1.26), no gene assigned.
- H2O + Raffinose → D-Fructose + Melibiose in the cytoplasm. raffinose hydrolyzing enzyme (EC 3.2.1.26), no gene assigned.
- H2O + Melibiose → D-Galactose + D-glucose in the cytoplasm. a-galactosidase (melibiose) (EC 3.2.1.22), encoded by Klebsiella_pneumoniae_CHS222__.RAST.CDS.3085 or Klebsiella_pneumoniae_CHS222__.RAST.CDS.2789.
- 4 H2O + Xylooligosaccharide, xylotetraose → 4 aldehydo-D-xylose in the cytoplasm. Xylotetraose degradation, no gene assigned.

Subsystem: Plant polysaccharide degradation